A KEGG organism pathway
Organism: Candidatus Jettenia sp. (Prokaryotes > Bacteria > Planctomycetota > Jettenia)
Projected from a reference pathway through KEGG orthologs, so not all of it need apply to this organism.
Only part of this genome's gene assignments is listed here.

Genes:
- L3J17_08730: TRC40/GET3/ArsA family transport-energizing ATPase [K01551; EC 7.3.2.7, 7.3.-.-]
- secE (L3J17_16030): preprotein translocase subunit SecE [K03073]
- secG (L3J17_01285): preprotein translocase subunit SecG [K03075]
- secY (L3J17_16190): preprotein translocase subunit SecY [K03076]
- lspA (L3J17_03515): signal peptidase II [K03101; EC 3.4.23.36]
- ffh (L3J17_08840): signal recognition particle protein [K03106; EC 3.6.5.4]
- ftsY (L3J17_15180): fused signal recognition particle receptor [K03110]
- tatC (L3J17_15195): sec-independent protein translocase protein TatC [K03118]
- yajC (L3J17_10710): preprotein translocase subunit YajC [K03210]
- yidC (L3J17_10985): YidC/Oxa1 family membrane protein insertase [K03217]
- L3J17_13130: signal peptidase I [K13280; EC 3.4.21.89]

Name of this pathway: Protein export - Candidatus Jettenia sp.
KEGG pathway jet03060
Class: Genetic Information Processing > Folding, sorting and degradation

The protein export is the active transport of proteins from the cytoplasm to the exterior of the cell, or to the periplasmic compartment in Gram-negative bacteria. The sec dependent pathway is the general protein export system that transports newly synthesized proteins into or across the cell membrane. The translocation channel is formed from a conserved trimeric membrane protein complex, called the Sec61/SecY complex. The twin-arginine translocation (Tat) pathway is another protein transport system that transports folded proteins in bacteria, archaea, and chloroplasts. Many Tat systems comprise three functionally different membrane proteins, TatA, TatB, and TatC, but TatA and TatE seem to have overlapping functions, with TatA having by far the more important role.
